L-methionine biosynthesis via de novo pathway in Psychrobacter nivimaris

Class: Amino-acid biosynthesis. Proteins placed by automatic annotation (unreviewed entries).

Sub-pathway: L-homoserine from L-aspartate
Step 1 of 3: aspartate kinase (EC 2.7.2.4). Genes: FQV37_1521 (A0A6N7BVH2)
  L-aspartate + ATP = 4-phospho-L-aspartate + ADP [RHEA:23776]
Step 2 of 3: aspartate-semialdehyde dehydrogenase (EC 1.2.1.11). Genes: asd (FQV37_375, A0A6N7C1L3)
  L-aspartate 4-semialdehyde + phosphate + NADP(+) = 4-phospho-L-aspartate + NADPH + H(+) [RHEA:24284]
Step 3 of 3: homoserine dehydrogenase (EC 1.1.1.3). Genes: FQV37_2414 (A0A6N7C0Y0)
  L-homoserine + NAD(+) = L-aspartate 4-semialdehyde + NADH + H(+) [RHEA:15757]

Sub-pathway: O-succinyl-L-homoserine from L-homoserine
Step 1 of 1: homoserine O-succinyltransferase (EC 2.3.1.46). Genes: metXS (FQV37_122, A0A6N7BZV0)
  L-homoserine + succinyl-CoA = O-succinyl-L-homoserine + CoA [RHEA:22008]

Sub-pathway: L-homocysteine from O-succinyl-L-homoserine
Step 1 of 1. Genes: metZ (FQV37_2735, A0A6N7BZ83)
  O-succinyl-L-homoserine + hydrogen sulfide = L-homocysteine + succinate [RHEA:27826]

Sub-pathway: L-methionine from L-homocysteine (MetH route)
Step 1 of 1: methionine synthase (EC 2.1.1.13). Genes: FQV37_1671 (A0A6N7BXZ5)
  (6S)-5-methyl-5,6,7,8-tetrahydrofolate + L-homocysteine = (6S)-5,6,7,8-tetrahydrofolate + L-methionine [RHEA:11172]
